A KEGG organism pathway
Organism: Castor canadensis (American beaver) (Eukaryotes > Animals > Mammals > Rodents)
The steps and any description are KEGG's general ones. This genome's genes are matched to them by orthology.

Reaction sequence 1
1) Acetyl-CoA <=> Acetoacetyl-CoA. 2 Acetyl-CoA <=> CoA + Acetoacetyl-CoA (R00238, EC 2.3.1.9). Catalysed by acetyl-CoA C-acetyltransferase: Acat2 (109682995), Acat1 (109691015).
2) Acetoacetyl-CoA + Acetyl-CoA => (S)-3-Hydroxy-3-methylglutaryl-CoA. (S)-3-Hydroxy-3-methylglutaryl-CoA + CoA <=> Acetyl-CoA + H2O + Acetoacetyl-CoA (R01978, EC 2.3.3.10). Catalysed by hydroxymethylglutaryl-CoA synthase: Hmgcs1 (109700219), Hmgcs2 (109702724).
3) (S)-3-Hydroxy-3-methylglutaryl-CoA => (R)-Mevalonate. (R)-Mevalonate + CoA + 2 NADP+ <=> (S)-3-Hydroxy-3-methylglutaryl-CoA + 2 NADPH + 2 H+ (R02082, EC 1.1.1.34). Catalysed by hydroxymethylglutaryl-CoA reductase (NADPH): Hmgcr (109700493).
4) (R)-Mevalonate => (R)-5-Phosphomevalonate. ATP + (R)-Mevalonate <=> ADP + (R)-5-Phosphomevalonate (R02245, EC 2.7.1.36). Catalysed by mevalonate kinase: Mvk (109690548).
5) (R)-5-Phosphomevalonate => (R)-5-Diphosphomevalonate. ATP + (R)-5-Phosphomevalonate <=> ADP + (R)-5-Diphosphomevalonate (R03245, EC 2.7.4.2). Catalysed by phosphomevalonate kinase: Pmvk (109688034).
6) (R)-5-Diphosphomevalonate => Isopentenyl diphosphate. ATP + (R)-5-Diphosphomevalonate <=> ADP + Orthophosphate + Isopentenyl diphosphate + CO2 (R01121, EC 4.1.1.33). Catalysed by diphosphomevalonate decarboxylase: Mvd (109692740).
7) Isopentenyl diphosphate <=> Dimethylallyl diphosphate (R01123, EC 5.3.3.2). Catalysed by isopentenyl-diphosphate Delta-isomerase: Idi1 (109689187).

Reaction sequence 2
1) Dimethylallyl diphosphate + Isopentenyl diphosphate => Geranyl diphosphate. Dimethylallyl diphosphate + Isopentenyl diphosphate <=> Diphosphate + Geranyl diphosphate (R01658, EC 2.5.1.1). Catalysed by farnesyl diphosphate synthase: Fdps (109688018); geranylgeranyl diphosphate synthase, type III: Ggps1 (109692621).
2) Geranyl diphosphate + Isopentenyl diphosphate => trans,trans-Farnesyl diphosphate. Geranyl diphosphate + Isopentenyl diphosphate <=> Diphosphate + trans,trans-Farnesyl diphosphate (R02003, EC 2.5.1.10). Catalysed by farnesyl diphosphate synthase: Fdps; geranylgeranyl diphosphate synthase, type III: Ggps1.
3) trans,trans-Farnesyl diphosphate + Isopentenyl diphosphate => Geranylgeranyl diphosphate. trans,trans-Farnesyl diphosphate + Isopentenyl diphosphate <=> Diphosphate + Geranylgeranyl diphosphate (R02061, EC 2.5.1.29). Catalysed by geranylgeranyl diphosphate synthase, type III: Ggps1.

Further reactions
- trans,trans-Farnesyl diphosphate => ditrans,polycis-Polyprenyl diphosphate. trans,trans-Farnesyl diphosphate + n Isopentenyl diphosphate <=> ditrans,polycis-Polyprenyl diphosphate + n Diphosphate (R05556, EC 2.5.1.87). Catalysed by ditrans,polycis-polyprenyl diphosphate synthase: Dhdds (109683062); dehydrodolichyl diphosphate syntase complex subunit NUS1: Nus1 (109693829).
- trans,trans-Farnesyl diphosphate => all-trans-Decaprenyl diphosphate. trans,trans-Farnesyl diphosphate + 7 Isopentenyl diphosphate <=> all-trans-Decaprenyl diphosphate + 7 Diphosphate (R09249, EC 2.5.1.91). Catalysed by decaprenyl-diphosphate synthase subunit 1: Pdss1 (109680824); decaprenyl-diphosphate synthase subunit 2: Pdss2 (109690628).
- trans,trans-Farnesyl diphosphate => S-Farnesyl protein. trans,trans-Farnesyl diphosphate + Protein-cysteine <=> S-Farnesyl protein + Diphosphate (R09844, EC 2.5.1.58). Catalysed by protein farnesyltransferase subunit beta: Fntb (109691132); protein farnesyltransferase/geranylgeranyltransferase type-1 subunit alpha: Fnta (109699820).
- S-Farnesyl protein => Protein C-terminal S-farnesyl-L-cysteine. S-Farnesyl protein + H2O <=> Protein C-terminal S-farnesyl-L-cysteine + Peptide (R09845, EC 3.4.24.84). Catalysed by STE24 endopeptidase: Zmpste24 (109691577); intramembrane prenyl-peptidase: Rce1 (109687116).
- Protein C-terminal S-farnesyl-L-cysteine => Protein C-terminal S-farnesyl-L-cysteine methyl ester. S-Adenosyl-L-methionine + Protein C-terminal S-farnesyl-L-cysteine <=> S-Adenosyl-L-homocysteine + Protein C-terminal S-farnesyl-L-cysteine methyl ester (R04496, EC 2.1.1.100). Catalysed by protein-S-isoprenylcysteine O-methyltransferase: Icmt (109688359).
- Farnesylcysteine => 2-trans,6-trans-Farnesal. Farnesylcysteine + Oxygen + H2O <=> 2-trans,6-trans-Farnesal + L-Cysteine + Hydrogen peroxide (R09562, EC 1.8.3.5, 1.8.3.6). Catalysed by prenylcysteine oxidase / farnesylcysteine lyase: Pcyox1l (109690569), Pcyox1 (109698768).

The pathway described above: Terpenoid backbone biosynthesis - Castor canadensis (American beaver)
KEGG pathway ccan00900
Class: Metabolism > Metabolism of terpenoids and polyketides

Modules complete in this genome
- C10-C20 isoprenoid biosynthesis, non-plant eukaryotes (M00367)
- C5 isoprenoid biosynthesis, mevalonate pathway (M00095)
